Organism: Xenorhabdus vietnamensis. Proteins placed by automatic annotation (unreviewed entries).

Sub-pathway: thiamine phosphate from 4-amino-2-methyl-5-diphosphomethylpyrimidine and 4-methyl-5-(2-phosphoethyl)-thiazole
Step 1 of 1: thiamine phosphate synthase (EC 2.5.1.3). Genes: Xvie_01399 (A0A1Y2SGL0)
  4-methyl-5-(2-phosphooxyethyl)-thiazole + 4-amino-2-methyl-5-(diphosphooxymethyl)pyrimidine + H(+) = thiamine phosphate + diphosphate [RHEA:22328]
  2-(2-carboxy-4-methylthiazol-5-yl)ethyl phosphate + 4-amino-2-methyl-5-(diphosphooxymethyl)pyrimidine + 2 H(+) = thiamine phosphate + CO2 + diphosphate [RHEA:47848]
  2-[(2R,5Z)-2-carboxy-4-methylthiazol-5(2H)-ylidene]ethyl phosphate + 4-amino-2-methyl-5-(diphosphooxymethyl)pyrimidine + 2 H(+) = thiamine phosphate + CO2 + diphosphate [RHEA:47844]
Step 1 of 1: thiamine phosphate synthase (EC 2.5.1.3). Genes: thiE (Xvie_02786, A0A1Y2SA01)
  2-[(2R,5Z)-2-carboxy-4-methylthiazol-5(2H)-ylidene]ethyl phosphate + 4-amino-2-methyl-5-(diphosphooxymethyl)pyrimidine + 2 H(+) = thiamine phosphate + CO2 + diphosphate [RHEA:47844]
  2-(2-carboxy-4-methylthiazol-5-yl)ethyl phosphate + 4-amino-2-methyl-5-(diphosphooxymethyl)pyrimidine + 2 H(+) = thiamine phosphate + CO2 + diphosphate [RHEA:47848]
  4-methyl-5-(2-phosphooxyethyl)-thiazole + 4-amino-2-methyl-5-(diphosphooxymethyl)pyrimidine + H(+) = thiamine phosphate + diphosphate [RHEA:22328]

Sub-pathway: thiamine phosphate from thiamine
Step 1 of 1: thiamine kinase (EC 2.7.1.89). Genes: thiK (Xvie_02188, A0A1Y2SDV1)
  thiamine + ATP = thiamine phosphate + ADP + H(+) [RHEA:12012]

Sub-pathway: thiamine diphosphate from thiamine phosphate
Step 1 of 1: thiamine-phosphate kinase (EC 2.7.4.16). Genes: thiL (Xvie_00175, A0A1Y2SKC9)
  thiamine phosphate + ATP = thiamine diphosphate + ADP [RHEA:15913]

Not placed at a step:
Member: tRNA uracil 4-sulfurtransferase (EC 2.8.1.4). Genes: thiI (Xvie_00194, A0A1Y2SK20)
  [ThiI sulfur-carrier protein]-S-sulfanyl-L-cysteine + a uridine in tRNA + 2 reduced [2Fe-2S]-[ferredoxin] + ATP + H(+) = [ThiI sulfur-carrier protein]-L-cysteine + a 4-thiouridine in tRNA + 2 oxidized [2Fe-2S]-[ferredoxin] + AMP + diphosphate [RHEA:24176]
  [ThiS sulfur-carrier protein]-C-terminal Gly-Gly-AMP + S-sulfanyl-L-cysteinyl-[cysteine desulfurase] + AH2 = [ThiS sulfur-carrier protein]-C-terminal-Gly-aminoethanethioate + L-cysteinyl-[cysteine desulfurase] + A + AMP + 2 H(+) [RHEA:43340]
Member: phosphomethylpyrimidine synthase (EC 4.1.99.17). Genes: thiC (Xvie_02787, A0A1Y2S9Z9)
  5-amino-1-(5-phospho-beta-D-ribosyl)imidazole + S-adenosyl-L-methionine = 4-amino-2-methyl-5-(phosphooxymethyl)pyrimidine + CO + 5'-deoxyadenosine + formate + L-methionine + 3 H(+) [RHEA:24840]
Member: thiazole synthase (EC 2.8.1.10). Genes: thiG (Xvie_02783, A0A1Y2SBC4), thiG (Xvie_01398, A0A1Y2SHU4)
  [ThiS sulfur-carrier protein]-C-terminal-Gly-aminoethanethioate + 2-iminoacetate + 1-deoxy-D-xylulose 5-phosphate = [ThiS sulfur-carrier protein]-C-terminal Gly-Gly + 2-[(2R,5Z)-2-carboxy-4-methylthiazol-5(2H)-ylidene]ethyl phosphate + 2 H2O + H(+) [RHEA:26297]
Other members. Genes: Xvie_02152 (A0A1Y2SBR7), Xvie_01395 (A0A1Y2SEM2)

Pathway: thiamine diphosphate biosynthesis (cofactor biosynthesis) in Xenorhabdus vietnamensis.
